Polypeptide chain elongation in Maribrevibacterium harenarium

Class: Protein biosynthesis. Proteins placed by automatic annotation (unreviewed entries).

Other members. Genes: efp (FJM67_08820, A0A501WTU8)
